Tyrosine metabolism - Jeotgalibacillus sp. 10bf12
KEGG pathway jeb00350
Organism: Jeotgalibacillus sp. 10bf12
Derived from the reference map by orthology, which does not show that the pathway is active here.
Only part of this genome's gene assignments is listed here.
Class: Metabolism > Amino acid metabolism

Reactions
  L-Tyrosine <=> 3-(4-Hydroxyphenyl)pyruvate. L-Tyrosine + 2-Oxoglutarate <=> 3-(4-Hydroxyphenyl)pyruvate + L-Glutamate (R00734, EC 2.6.1.9). Catalysed by histidinol-phosphate aminotransferase: hisC (DH10bf12_13440).
